DUMP biosynthesis in Rousettus aegyptiacus

Class: Pyrimidine metabolism. Proteins placed by automatic annotation (unreviewed entries).

Sub-pathway: dUMP from dCTP (dUTP route)
Step 2 of 2: dUTP diphosphatase (EC 3.6.1.23). Genes: HJG63_004190 (A0A7J8IHL1)
  dUTP + H2O = dUMP + diphosphate + H(+) [RHEA:10248]
